Xylene degradation - Enterococcus gallinarum
KEGG pathway ega00622
Organism: Enterococcus gallinarum (Prokaryotes > Bacteria > Bacilli > Enterococcus)
Genes are placed on KEGG's reference pathway by orthology. The organism may not use every step.
Class: Metabolism > Xenobiotics biodegradation and metabolism

## Reactions
- 4-Methylcatechol => 2-Hydroxy-5-methyl-cis,cis-muconic semialdehyde. 4-Methylcatechol + Oxygen <=> 2-Hydroxy-5-methyl-cis,cis-muconic semialdehyde (R05295, EC 1.13.11.2). Catalysed by catechol 2,3-dioxygenase: AL523_07100, AL523_11745.
- 2-Hydroxy-5-methyl-cis,cis-muconate <=> 2-Oxo-5-methyl-cis-muconate (R05389, EC 5.3.2.6). Catalysed by 4-oxalocrotonate tautomerase: AL523_14570.
- 2,3-Dihydroxytoluene => 2-Hydroxy-6-keto-2,4-heptadienoate. 2,3-Dihydroxytoluene + Oxygen <=> 2-Hydroxy-6-keto-2,4-heptadienoate (R04089, EC 1.13.11.2). Catalysed by catechol 2,3-dioxygenase: AL523_07100, AL523_11745.
